L-tryptophan degradation via kynurenine pathway in Bipolaris sorokiniana ND90Pr

Class: Amino-acid degradation. Proteins placed by automatic annotation (unreviewed entries).

Sub-pathway: L-kynurenine from L-tryptophan
Step 2 of 2: arylformamidase (EC 3.5.1.9). Genes: COCSADRAFT_279661 (M2RTG8)
  N-formyl-L-kynurenine + H2O = L-kynurenine + formate + H(+) [RHEA:13009]
